Triacylglycerol biosynthesis in Photobacterium frigidiphilum

Class: Glycerolipid metabolism. Proteins placed by automatic annotation (unreviewed entries).

Member: diacylglycerol O-acyltransferase (EC 2.3.1.20). Genes: C9J12_07695 (A0A2T3JKB2)
  an acyl-CoA + a 1,2-diacyl-sn-glycerol = a triacyl-sn-glycerol + CoA [RHEA:10868]
